Photosynthesis > photophosphorylation > ATP synthase complex > peripheral CF1 subcomplex > subunit beta
Carpinus fangiana, MapMan bin assignment (PLAZA 5.0)

Identifier: 1.1.9.2.2
Parent bin: Photosynthesis > photophosphorylation > ATP synthase complex > peripheral CF1 subcomplex

Genes assigned to this bin (2):
- Cfa021336
- Cfa021577
